Pathway: Photosynthesis - Streptomyces bungoensis E-12
KEGG pathway sbun00195
Organism: Streptomyces bungoensis E-12
The steps and any description are KEGG's general ones. This genome's genes are matched to them by orthology.
Only part of this genome's gene assignments is listed here.
Class: Metabolism > Energy metabolism

Photosynthesis in green plants and specialized bacteria is the process of utilizing light energy to synthesize organic compounds from carbon dioxide and water. It consists of the light dependent part (light reaction) and the light independent part (dark reaction, carbon fixation). The light reaction takes place in thylakoid, a membrane-bound compartment inside chloroplasts and cyanobacteria. The light energy is used by photosystems I and II to generate proton motive force and reducing power (NADPH or NADH). The proton motive force is used by ATP synthase to generate ATP, essentially in the same way as the mitochondrial respiratory chain. The supplies of ATP and NAD(P)H are then used to fix carbon dioxide.

## Genes
* atpE (ACETH9_49440): F-type H+-transporting ATPase subunit c [K02110]
* atpA (ACETH9_49470): F-type H+/Na+-transporting ATPase subunit alpha [K02111; EC 7.1.2.2, 7.2.2.1]

## Modules complete in this genome
* F-type ATPase, prokaryotes and chloroplasts (M00157)
